L-isoleucine biosynthesis in Nitrospira lenta

Class: Amino-acid biosynthesis. Proteins placed by automatic annotation (unreviewed entries).

Sub-pathway: 2-oxobutanoate from pyruvate
Step 1 of 3: (R)-citramalate synthase (EC 2.3.3.21). Genes: NITLEN_20514 (A0A330L4W6)
  pyruvate + acetyl-CoA + H2O = (3R)-citramalate + CoA + H(+) [RHEA:19045]

Sub-pathway: L-isoleucine from 2-oxobutanoate
Step 1 of 4: acetolactate synthase (EC 2.2.1.6). Genes: ilvI (NITLEN_10501, A0A330L0Z0), ilvH (NITLEN_10500, A0A330L1A0)
  2 pyruvate + H(+) = (2S)-2-acetolactate + CO2 [RHEA:25249]
Step 2 of 4: ketol-acid reductoisomerase (NADP(+)) (EC 1.1.1.86); ketol-acid reductoisomerase [NAD(P)(+)] (EC 1.1.1.383). Genes: ilvC (NITLEN_10499, A0A330L2I0)
  (2R)-2,3-dihydroxy-3-methylbutanoate + NADP(+) = (2S)-2-acetolactate + NADPH + H(+) [RHEA:22068]
  (2R,3R)-2,3-dihydroxy-3-methylpentanoate + NADP(+) = (S)-2-ethyl-2-hydroxy-3-oxobutanoate + NADPH + H(+) [RHEA:13493]
Step 3 of 4: dihydroxy-acid dehydratase (EC 4.2.1.9). Genes: ilvD (NITLEN_40359, A0A330L858)
  (2R)-2,3-dihydroxy-3-methylbutanoate = 3-methyl-2-oxobutanoate + H2O [RHEA:24809]
  (2R,3R)-2,3-dihydroxy-3-methylpentanoate = (S)-3-methyl-2-oxopentanoate + H2O [RHEA:27694]
Step 4 of 4: branched-chain-amino-acid transaminase (EC 2.6.1.42). Genes: ilvE (NITLEN_10382, A0A330L8P3)
  L-leucine + 2-oxoglutarate = 4-methyl-2-oxopentanoate + L-glutamate [RHEA:18321]
  L-isoleucine + 2-oxoglutarate = (S)-3-methyl-2-oxopentanoate + L-glutamate [RHEA:24801]
  L-valine + 2-oxoglutarate = 3-methyl-2-oxobutanoate + L-glutamate [RHEA:24813]
